retinoic acid metabolic pathway
Ictidomys tridecemlineatus, Rat Genome Database Pathway Ontology annotations

The reactions involved in deriving retinoic acid (RA) from retinal and its further processing to more polar derivatives. Retinoic acid engages several retinoic acid receptors; its actions are important for neurological and immune system functions and for energy balance. Deregulation of proper RA activity has been associated with obesity and cancer.

Identifier: PW:0001004
Synonyms: RA metabolic pathway
Parent terms: is a retinoid metabolic pathway
Evidence codes: ISO sequence orthology

Genes annotated directly (17):
- Crabp1 (cellular retinoic acid binding protein 1): ISO PMID:21621639
- Rbp4 (retinol binding protein 4): ISO PMID:21621639
- Cyp26c1 (cytochrome P450 family 26 subfamily C member 1): ISO PMID:21621639
- Rdh16 (retinol dehydrogenase 16): ISO PMID:21138835; ISO PMID:21621639
- Lrat (lecithin retinol acyltransferase): ISO PMID:21621639
- Cyp26b1 (cytochrome P450 family 26 subfamily B member 1): ISO PMID:21138835; ISO PMID:21621639
- Fabp5 (fatty acid binding protein 5): ISO PMID:21621639
- Crabp2 (cellular retinoic acid binding protein 2): ISO PMID:21621639
- Stra6 (signaling receptor and transporter of retinol STRA6): ISO PMID:21621639
- Aldh1a3 (aldehyde dehydrogenase 1 family member A3): ISO PMID:21138835; ISO PMID:21621639
- Aldh1a2 (aldehyde dehydrogenase 1 family member A2): ISO PMID:21138835; ISO PMID:21621639
- Rbp1 (retinol binding protein 1): ISO PMID:21621639
- Dhrs9 (dehydrogenase/reductase 9): ISO PMID:21138835; ISO PMID:21621639
- Cyp26a1 (cytochrome P450 family 26 subfamily A member 1): ISO PMID:21621639
- Ttr (transthyretin): ISO PMID:21782034
- Aldh1a1 (aldehyde dehydrogenase 1 family member A1): ISO PMID:21138835; ISO PMID:21621639
- Rdh10 (retinol dehydrogenase 10): ISO PMID:21138835; ISO PMID:21621639
